Alanine, aspartate and glutamate metabolism - Oceanobacillus jeddahense
KEGG pathway ojd00250
Organism: Oceanobacillus jeddahense (Prokaryotes > Bacteria > Bacilli > Oceanobacillus)
Genes are placed on KEGG's reference pathway by orthology. The organism may not use every step.
Only part of this genome's gene assignments is listed here.
Class: Metabolism > Amino acid metabolism

GABA (gamma-Aminobutyrate) shunt (module M00027, partly present):
1. L-Glutamate => 4-Aminobutanoate. Reaction R00261.
2. 4-Aminobutanoate <=> Succinate semialdehyde. 4-Aminobutanoate + 2-Oxoglutarate <=> Succinate semialdehyde + L-Glutamate (R01648, EC 2.6.1.19). Catalysed by 4-aminobutyrate aminotransferase: NP439_18685.
3. Succinate semialdehyde => Succinate. Succinate semialdehyde + NAD+ + H2O <=> Succinate + NADH + H+ (R00713, EC 1.2.1.16). Catalysed by succinate-semialdehyde dehydrogenase / glutarate-semialdehyde dehydrogenase: NP439_17110, NP439_17555. Alternatively: Succinate semialdehyde + NADP+ + H2O <=> Succinate + NADPH + H+ (R00714, EC 1.2.1.16, 1.2.1.79). Catalysed by succinate-semialdehyde dehydrogenase / glutarate-semialdehyde dehydrogenase: NP439_17110, NP439_17555.

Further reactions:
L-Glutamate <=> Ammonia + 2-Oxoglutarate. L-Glutamate + NAD+ + H2O <=> 2-Oxoglutarate + Ammonia + NADH + H+ (R00243, EC 1.4.1.2). Catalysed by glutamate dehydrogenase: NP439_12735.
L-Glutamate <=> Ammonia + 2-Oxoglutarate. L-Glutamate + NADP+ + H2O <=> 2-Oxoglutarate + Ammonia + NADPH + H+ (R00248, EC 1.4.1.13, 1.4.1.4). Catalysed by glutamate dehydrogenase (NADP+): gdhA (NP439_12275); glutamate synthase (NADPH) large chain: gltB (NP439_12390); glutamate synthase (NADPH) small chain: NP439_12395.
L-Glutamine + 2-Oxoglutarate => L-Glutamate. 2 L-Glutamate + NADP+ <=> L-Glutamine + 2-Oxoglutarate + NADPH + H+ (R00114, EC 1.4.1.13). Catalysed by glutamate synthase (NADPH) large chain: gltB; glutamate synthase (NADPH) small chain: NP439_12395.
L-Glutamate => L-Glutamine. ATP + L-Glutamate + Ammonia <=> ADP + Orthophosphate + L-Glutamine (R00253, EC 6.3.1.2). Catalysed by glutamine synthetase: glnA (NP439_03455), glnA (NP439_12420).
L-Glutamine => Ammonia + L-Glutamate. L-Glutamine + H2O <=> L-Glutamate + Ammonia (R00256, EC 3.5.1.2, 6.3.5.5). Catalysed by glutaminase: NP439_08570; carbamoyl-phosphate synthase large subunit: carB (NP439_10895), carB (NP439_16295); carbamoyl-phosphate synthase small subunit: NP439_16300; phosphoribosylformylglycinamidine synthase subunit PurQ / glutaminase: purQ (NP439_08000).
L-Glutamine => Carbamoyl phosphate. 2 ATP + L-Glutamine + HCO3- + H2O <=> 2 ADP + Orthophosphate + L-Glutamate + Carbamoyl phosphate (R00575, EC 6.3.5.5). Catalysed by carbamoyl-phosphate synthase large subunit: carB; carbamoyl-phosphate synthase small subunit: NP439_16300.
2-Oxoglutaramate => 2-Oxoglutarate. 2-Oxoglutaramate + H2O <=> 2-Oxoglutarate + Ammonia (R00269, EC 3.5.1.3). Catalysed by omega-amidase: NP439_22380.
L-Glutamine => D-Glucosamine 6-phosphate. L-Glutamine + D-Fructose 6-phosphate <=> L-Glutamate + D-Glucosamine 6-phosphate (R00768, EC 2.6.1.16). Catalysed by glutamine---fructose-6-phosphate transaminase (isomerizing): glmS (NP439_01545).
L-Glutamine => 5-Phosphoribosylamine. 5-Phosphoribosylamine + Diphosphate + L-Glutamate <=> L-Glutamine + 5-Phospho-alpha-D-ribose 1-diphosphate + H2O (R01072, EC 2.4.2.14). Catalysed by amidophosphoribosyltransferase: purF (NP439_08010).
(S)-1-Pyrroline-5-carboxylate <=> L-Glutamate. (S)-1-Pyrroline-5-carboxylate + NAD+ + 2 H2O <=> L-Glutamate + NADH + H+ (R00707, EC 1.2.1.88). Catalysed by 1-pyrroline-5-carboxylate dehydrogenase: pruA (NP439_11570).
(S)-1-Pyrroline-5-carboxylate <=> L-Glutamate. (S)-1-Pyrroline-5-carboxylate + NADP+ + 2 H2O <=> L-Glutamate + NADPH + H+ (R00708, EC 1.2.1.88). Catalysed by 1-pyrroline-5-carboxylate dehydrogenase: pruA.
Pyruvate => L-Alanine. L-Alanine + NAD+ + H2O <=> Pyruvate + Ammonia + NADH + H+ (R00396, EC 1.4.1.1). Catalysed by alanine dehydrogenase: ald (NP439_04995).
2-Oxosuccinamate => Oxaloacetate. 2-Oxosuccinamate + H2O <=> Oxaloacetate + Ammonia (R00348, EC 3.5.1.3). Catalysed by omega-amidase: NP439_22380.
L-Asparagine => L-Aspartate. L-Asparagine + H2O <=> L-Aspartate + Ammonia (R00485, EC 3.5.1.1). Catalysed by L-asparaginase: NP439_12745.
L-Aspartate => Fumarate. L-Aspartate <=> Fumarate + Ammonia (R00490, EC 4.3.1.1). Catalysed by aspartate ammonia-lyase: NP439_00900, NP439_09220.
L-Aspartate <=> L-Asparagine. ATP + L-Aspartate + L-Glutamine + H2O <=> AMP + Diphosphate + L-Asparagine + L-Glutamate (R00578, EC 6.3.5.4). Catalysed by asparagine synthase (glutamine-hydrolysing): asnB (NP439_19495).
L-Aspartate => N6-(1,2-Dicarboxyethyl)-AMP. GTP + IMP + L-Aspartate <=> GDP + Orthophosphate + N6-(1,2-Dicarboxyethyl)-AMP (R01135, EC 6.3.4.4). Catalysed by adenylosuccinate synthase: NP439_24290.
N6-(1,2-Dicarboxyethyl)-AMP => Fumarate. N6-(1,2-Dicarboxyethyl)-AMP <=> Fumarate + AMP (R01083, EC 4.3.2.2). Catalysed by adenylosuccinate lyase: purB (NP439_07985).
L-Aspartate => N-Carbamoyl-L-aspartate. Carbamoyl phosphate + L-Aspartate <=> Orthophosphate + N-Carbamoyl-L-aspartate (R01397, EC 2.1.3.2). Catalysed by aspartate carbamoyltransferase catalytic subunit: NP439_16310.
L-Aspartate => N-(L-Arginino)succinate. ATP + L-Citrulline + L-Aspartate <=> AMP + Diphosphate + N-(L-Arginino)succinate (R01954, EC 6.3.4.5). Catalysed by argininosuccinate synthase: NP439_22415.
N-(L-Arginino)succinate => Fumarate. N-(L-Arginino)succinate <=> Fumarate + L-Arginine (R01086, EC 4.3.2.1). Catalysed by argininosuccinate lyase: argH (NP439_22410).
